Butanoate metabolism in Nocardia mexicana NBRC 108244
Subsystem of EMBL GEMs Nocardia mexicana NBRC 108244, a genome-scale metabolic model of Nocardia mexicana NBRC 108244. It holds 3 reactions and 4 genes.
The model file names no subsystems; reactions are grouped by the subsystem or pathway that their identifiers have in BiGG, VMH, KEGG or MetaCyc, so a group may be only a fragment of its pathway.

1. R R  butanediol dehydrogenase (BTDD_RR), EC 1.1.1.4
   NAD+ + R R 2 3 Butanediol ⇌ H+ + NADH + R Acetoin  (cytosol)
   Genes: WP_068018924.1

2. Acetoin dehydrogenase (ACTD), EC 1.1.1.303
   NAD+ + R Acetoin → H+ + NADH + Diacetyl  (cytosol)
   Genes: WP_068028721.1

3. HCO3 equilibration reaction (HCO3E), EC 4.2.1.1
   CO2 + H2O ⇌ H+ + Bicarbonate  (cytosol)
   Genes: WP_068022577.1 or WP_068033147.1 (can also be spontaneous)